Organism: Cariama cristata. Proteins placed by automatic annotation (unreviewed entries).

Member: glycogen(starch) synthase (EC 2.4.1.11). Genes: N322_04274 (A0A091M8R6)
  [(1->4)-alpha-D-glucosyl](n) + UDP-alpha-D-glucose = [(1->4)-alpha-D-glucosyl](n+1) + UDP + H(+) [RHEA:18549]
Member: UTP--glucose-1-phosphate uridylyltransferase (EC 2.7.7.9). Genes: N322_07375 (A0A091M8F6)
  alpha-D-glucose 1-phosphate + UTP + H(+) = UDP-alpha-D-glucose + diphosphate [RHEA:19889]

Pathway: glycogen biosynthesis (glycan biosynthesis) in Cariama cristata.
